Pathway: Fatty acid biosynthesis - Haliotis rubra (blacklip abalone)
KEGG pathway hrj00061
Organism: Haliotis rubra (blacklip abalone) (Eukaryotes > Animals > other Protostomes > Mollusks)
Derived from the reference map by orthology, which does not show that the pathway is active here.
Class: Metabolism > Lipid metabolism

## Fatty acid biosynthesis, elongation (module M00083, complete in this genome)
1) Acetyl-[acyl-carrier protein] + Malonyl-[acyl-carrier protein] => Acetoacetyl-[acp]. Acetyl-[acyl-carrier protein] + Malonyl-[acyl-carrier protein] <=> Acetoacetyl-[acp] + CO2 + Acyl-carrier protein (R04355, EC 2.3.1.179, 2.3.1.85). Catalysed by fatty acid synthase, animal type: 124276718, 124282414; 3-oxoacyl-[acyl-carrier-protein] synthase II: 124253127.
2) Acetoacetyl-[acp] <=> (3R)-3-Hydroxybutanoyl-[acyl-carrier protein]. (3R)-3-Hydroxybutanoyl-[acyl-carrier protein] + NADP+ <=> Acetoacetyl-[acp] + NADPH + H+ (R04533, EC 2.3.1.85). Catalysed by fatty acid synthase, animal type: 124276718, 124282414.
3) (3R)-3-Hydroxybutanoyl-[acyl-carrier protein] <=> But-2-enoyl-[acyl-carrier protein]. (3R)-3-Hydroxybutanoyl-[acyl-carrier protein] <=> But-2-enoyl-[acyl-carrier protein] + H2O (R04428, EC 2.3.1.85). Catalysed by fatty acid synthase, animal type: 124276718, 124282414.
4) But-2-enoyl-[acyl-carrier protein] <=> Butyryl-[acp]. Butyryl-[acp] + NADP+ <=> But-2-enoyl-[acyl-carrier protein] + NADPH + H+ (R04430, EC 2.3.1.85, 1.3.1.-). Catalysed by fatty acid synthase, animal type: 124276718, 124282414; mitochondrial enoyl-[acyl-carrier protein] reductase / trans-2-enoyl-CoA reductase: 124282662.
5) Butyryl-[acp] + Malonyl-[acyl-carrier protein] => 3-Oxohexanoyl-[acp]. Butyryl-[acp] + Malonyl-[acyl-carrier protein] <=> 3-Oxohexanoyl-[acp] + CO2 + Acyl-carrier protein (R04952, EC 2.3.1.179, 2.3.1.85). Catalysed by fatty acid synthase, animal type: 124276718, 124282414; 3-oxoacyl-[acyl-carrier-protein] synthase II: 124253127.
6) 3-Oxohexanoyl-[acp] <=> (3R)-3-Hydroxyhexanoyl-[acyl-carrier protein]. (3R)-3-Hydroxyhexanoyl-[acyl-carrier protein] + NADP+ <=> 3-Oxohexanoyl-[acp] + NADPH + H+ (R04953, EC 2.3.1.85). Catalysed by fatty acid synthase, animal type: 124276718, 124282414.
7) (3R)-3-Hydroxyhexanoyl-[acyl-carrier protein] <=> trans-Hex-2-enoyl-[acp]. (3R)-3-Hydroxyhexanoyl-[acyl-carrier protein] <=> trans-Hex-2-enoyl-[acp] + H2O (R04954, EC 2.3.1.85). Catalysed by fatty acid synthase, animal type: 124276718, 124282414.
8) trans-Hex-2-enoyl-[acp] <=> Hexanoyl-[acp]. Hexanoyl-[acp] + NADP+ <=> trans-Hex-2-enoyl-[acp] + NADPH + H+ (R04956, EC 2.3.1.85, 1.3.1.-). Catalysed by fatty acid synthase, animal type: 124276718, 124282414; mitochondrial enoyl-[acyl-carrier protein] reductase / trans-2-enoyl-CoA reductase: 124282662.
9) Hexanoyl-[acp] + Malonyl-[acyl-carrier protein] => 3-Oxooctanoyl-[acp]. Hexanoyl-[acp] + Malonyl-[acyl-carrier protein] <=> 3-Oxooctanoyl-[acp] + CO2 + Acyl-carrier protein (R04957, EC 2.3.1.179, 2.3.1.85). Catalysed by fatty acid synthase, animal type: 124276718, 124282414; 3-oxoacyl-[acyl-carrier-protein] synthase II: 124253127.
10) 3-Oxooctanoyl-[acp] <=> (3R)-3-Hydroxyoctanoyl-[acyl-carrier protein]. (3R)-3-Hydroxyoctanoyl-[acyl-carrier protein] + NADP+ <=> 3-Oxooctanoyl-[acp] + NADPH + H+ (R04536, EC 2.3.1.85). Catalysed by fatty acid synthase, animal type: 124276718, 124282414.
11) (3R)-3-Hydroxyoctanoyl-[acyl-carrier protein] <=> trans-Oct-2-enoyl-[acp]. (3R)-3-Hydroxyoctanoyl-[acyl-carrier protein] <=> trans-Oct-2-enoyl-[acp] + H2O (R04537, EC 2.3.1.85). Catalysed by fatty acid synthase, animal type: 124276718, 124282414.
12) trans-Oct-2-enoyl-[acp] <=> Octanoyl-[acp]. Octanoyl-[acp] + NADP+ <=> trans-Oct-2-enoyl-[acp] + NADPH + H+ (R04959, EC 2.3.1.85, 1.3.1.-). Catalysed by fatty acid synthase, animal type: 124276718, 124282414; mitochondrial enoyl-[acyl-carrier protein] reductase / trans-2-enoyl-CoA reductase: 124282662.
13) Octanoyl-[acp] + Malonyl-[acyl-carrier protein] => 3-Oxodecanoyl-[acp]. Octanoyl-[acp] + Malonyl-[acyl-carrier protein] <=> 3-Oxodecanoyl-[acp] + CO2 + Acyl-carrier protein (R04960, EC 2.3.1.179, 2.3.1.85). Catalysed by fatty acid synthase, animal type: 124276718, 124282414; 3-oxoacyl-[acyl-carrier-protein] synthase II: 124253127.
14) 3-Oxodecanoyl-[acp] <=> (3R)-3-Hydroxydecanoyl-[acyl-carrier protein]. (3R)-3-Hydroxydecanoyl-[acyl-carrier protein] + NADP+ <=> 3-Oxodecanoyl-[acp] + NADPH (R04534, EC 2.3.1.85). Catalysed by fatty acid synthase, animal type: 124276718, 124282414.
15) (3R)-3-Hydroxydecanoyl-[acyl-carrier protein] <=> trans-Dec-2-enoyl-[acp]. (3R)-3-Hydroxydecanoyl-[acyl-carrier protein] <=> trans-Dec-2-enoyl-[acp] + H2O (R04535, EC 2.3.1.85). Catalysed by fatty acid synthase, animal type: 124276718, 124282414.
16) trans-Dec-2-enoyl-[acp] <=> Decanoyl-[acp]. Decanoyl-[acp] + NADP+ <=> trans-Dec-2-enoyl-[acp] + NADPH + H+ (R04962, EC 2.3.1.85, 1.3.1.-). Catalysed by fatty acid synthase, animal type: 124276718, 124282414; mitochondrial enoyl-[acyl-carrier protein] reductase / trans-2-enoyl-CoA reductase: 124282662.
17) Decanoyl-[acp] + Malonyl-[acyl-carrier protein] => 3-Oxododecanoyl-[acp]. Decanoyl-[acp] + Malonyl-[acyl-carrier protein] <=> 3-Oxododecanoyl-[acp] + CO2 + Acyl-carrier protein (R04963, EC 2.3.1.179, 2.3.1.85). Catalysed by fatty acid synthase, animal type: 124276718, 124282414; 3-oxoacyl-[acyl-carrier-protein] synthase II: 124253127.
18) 3-Oxododecanoyl-[acp] <=> (3R)-3-Hydroxydodecanoyl-[acyl-carrier protein]. (3R)-3-Hydroxydodecanoyl-[acyl-carrier protein] + NADP+ <=> 3-Oxododecanoyl-[acp] + NADPH + H+ (R04964, EC 2.3.1.85). Catalysed by fatty acid synthase, animal type: 124276718, 124282414.
19) (3R)-3-Hydroxydodecanoyl-[acyl-carrier protein] <=> trans-Dodec-2-enoyl-[acp]. (3R)-3-Hydroxydodecanoyl-[acyl-carrier protein] <=> trans-Dodec-2-enoyl-[acp] + H2O (R04965, EC 2.3.1.85). Catalysed by fatty acid synthase, animal type: 124276718, 124282414.
20) trans-Dodec-2-enoyl-[acp] <=> Dodecanoyl-[acyl-carrier protein]. Dodecanoyl-[acyl-carrier protein] + NADP+ <=> trans-Dodec-2-enoyl-[acp] + NADPH + H+ (R04725, EC 2.3.1.85, 1.3.1.-). Catalysed by fatty acid synthase, animal type: 124276718, 124282414; mitochondrial enoyl-[acyl-carrier protein] reductase / trans-2-enoyl-CoA reductase: 124282662.
21) Dodecanoyl-[acyl-carrier protein] + Malonyl-[acyl-carrier protein] => 3-Oxotetradecanoyl-[acp]. Dodecanoyl-[acyl-carrier protein] + Malonyl-[acyl-carrier protein] <=> 3-Oxotetradecanoyl-[acp] + CO2 + Acyl-carrier protein (R04726, EC 2.3.1.179, 2.3.1.85). Catalysed by fatty acid synthase, animal type: 124276718, 124282414; 3-oxoacyl-[acyl-carrier-protein] synthase II: 124253127.
22) 3-Oxotetradecanoyl-[acp] <=> (3R)-3-Hydroxytetradecanoyl-[acyl-carrier protein]. (3R)-3-Hydroxytetradecanoyl-[acyl-carrier protein] + NADP+ <=> 3-Oxotetradecanoyl-[acp] + NADPH + H+ (R04566, EC 2.3.1.85). Catalysed by fatty acid synthase, animal type: 124276718, 124282414.
23) (3R)-3-Hydroxytetradecanoyl-[acyl-carrier protein] <=> trans-Tetradec-2-enoyl-[acp]. (3R)-3-Hydroxytetradecanoyl-[acyl-carrier protein] <=> trans-Tetradec-2-enoyl-[acp] + H2O (R04568, EC 2.3.1.85). Catalysed by fatty acid synthase, animal type: 124276718, 124282414.
24) trans-Tetradec-2-enoyl-[acp] <=> Tetradecanoyl-[acp]. Tetradecanoyl-[acp] + NADP+ <=> trans-Tetradec-2-enoyl-[acp] + NADPH + H+ (R04967, EC 2.3.1.85, 1.3.1.-). Catalysed by fatty acid synthase, animal type: 124276718, 124282414; mitochondrial enoyl-[acyl-carrier protein] reductase / trans-2-enoyl-CoA reductase: 124282662.
25) Tetradecanoyl-[acp] + Malonyl-[acyl-carrier protein] => 3-Oxohexadecanoyl-[acp]. Tetradecanoyl-[acp] + Malonyl-[acyl-carrier protein] <=> 3-Oxohexadecanoyl-[acp] + CO2 + Acyl-carrier protein (R04968, EC 2.3.1.179, 2.3.1.85). Catalysed by fatty acid synthase, animal type: 124276718, 124282414; 3-oxoacyl-[acyl-carrier-protein] synthase II: 124253127.
26) 3-Oxohexadecanoyl-[acp] <=> (3R)-3-Hydroxypalmitoyl-[acyl-carrier protein]. (3R)-3-Hydroxypalmitoyl-[acyl-carrier protein] + NADP+ <=> 3-Oxohexadecanoyl-[acp] + NADPH + H+ (R04543, EC 2.3.1.85). Catalysed by fatty acid synthase, animal type: 124276718, 124282414.
27) (3R)-3-Hydroxypalmitoyl-[acyl-carrier protein] <=> trans-Hexadec-2-enoyl-[acp]. (3R)-3-Hydroxypalmitoyl-[acyl-carrier protein] <=> trans-Hexadec-2-enoyl-[acp] + H2O (R04544, EC 2.3.1.85). Catalysed by fatty acid synthase, animal type: 124276718, 124282414.
28) trans-Hexadec-2-enoyl-[acp] <=> Hexadecanoyl-[acp]. Hexadecanoyl-[acp] + NADP+ <=> trans-Hexadec-2-enoyl-[acp] + NADPH + H+ (R04970, EC 2.3.1.85, 1.3.1.-). Catalysed by fatty acid synthase, animal type: 124276718, 124282414; mitochondrial enoyl-[acyl-carrier protein] reductase / trans-2-enoyl-CoA reductase: 124282662.

## Fatty acid biosynthesis, initiation (module M00082, complete in this genome)
1) Acetyl-CoA <=> Malonyl-CoA. ATP + Acetyl-CoA + HCO3- <=> ADP + Orthophosphate + Malonyl-CoA (R00742, EC 6.4.1.2). Catalysed by acetyl-CoA carboxylase / biotin carboxylase 1: 124277824.
2) Malonyl-CoA => Malonyl-[acyl-carrier protein]. Malonyl-CoA + Acyl-carrier protein <=> CoA + Malonyl-[acyl-carrier protein] (R01626, EC 2.3.1.39, 2.3.1.85). Catalysed by [acyl-carrier-protein] S-malonyltransferase: 124288785; fatty acid synthase, animal type: 124276718, 124282414.
3) From the substrate of step 1: Acetyl-CoA => Acetyl-[acyl-carrier protein]. Acetyl-CoA + Acyl-carrier protein <=> CoA + Acetyl-[acyl-carrier protein] (R01624, EC 2.3.1.85). Catalysed by fatty acid synthase, animal type: 124276718, 124282414.
4) Acetyl-[acyl-carrier protein] + Malonyl-[acyl-carrier protein] => Acetoacetyl-[acp]. Reaction R04355 (124276718, 124282414, 124253127), as in step 1 of module M00083.

## Further reactions
Hexadecanoic acid => Palmitoyl-CoA. ATP + Hexadecanoic acid + CoA <=> AMP + Palmitoyl-CoA + Diphosphate (R01280, EC 6.2.1.3). Catalysed by long-chain-fatty-acid---CoA ligase: 124269329, 124269330, 124269620, 124284138; long-chain-fatty-acid---CoA ligase: 124279540.
Acyl-[acyl-carrier protein] + Malonyl-[acyl-carrier protein] => 3-Oxoacyl-[acyl-carrier protein]. Acyl-[acyl-carrier protein] + Malonyl-[acyl-carrier protein] <=> 3-Oxoacyl-[acyl-carrier protein] + CO2 + Acyl-carrier protein (R02768, EC 2.3.1.179). Catalysed by 3-oxoacyl-[acyl-carrier-protein] synthase II: 124253127.
trans-2,3-Dehydroacyl-[acyl-carrier protein] <=> Acyl-[acyl-carrier protein]. Acyl-[acyl-carrier protein] + NADP+ <=> trans-2,3-Dehydroacyl-[acyl-carrier protein] + NADPH + H+ (R01404, EC 1.3.1.-). Catalysed by fatty acid synthase, animal type: 124276718, 124282414; mitochondrial enoyl-[acyl-carrier protein] reductase / trans-2-enoyl-CoA reductase: 124282662.
Hexadecanoyl-[acp] + Malonyl-[acyl-carrier protein] => 3-Oxostearoyl-[acp]. Hexadecanoyl-[acp] + Malonyl-[acyl-carrier protein] <=> 3-Oxostearoyl-[acp] + Acyl-carrier protein + CO2 (R07762, EC 2.3.1.179). Catalysed by 3-oxoacyl-[acyl-carrier-protein] synthase II: 124253127.
Octanoyl-[acp] => Octanoic acid. Octanoyl-[acp] + H2O <=> Acyl-carrier protein + Octanoic acid (R08157, EC 3.1.2.21). Catalysed by medium-chain acyl-[acyl-carrier-protein] hydrolase: 124267554.
Decanoyl-[acp] => Decanoic acid. Decanoyl-[acp] + H2O <=> Acyl-carrier protein + Decanoic acid (R08158, EC 3.1.2.21). Catalysed by medium-chain acyl-[acyl-carrier-protein] hydrolase: 124267554.
Dodecanoyl-[acyl-carrier protein] => Dodecanoic acid. Dodecanoyl-[acyl-carrier protein] + H2O <=> Acyl-carrier protein + Dodecanoic acid (R04014, EC 3.1.2.21). Catalysed by medium-chain acyl-[acyl-carrier-protein] hydrolase: 124267554.
Tetradecanoyl-[acp] => Tetradecanoic acid. Tetradecanoyl-[acp] + H2O <=> Acyl-carrier protein + Tetradecanoic acid (R08159, EC 3.1.2.14). Catalysed by fatty acid synthase, animal type: 124276718, 124282414.
Hexadecanoyl-[acp] => Hexadecanoic acid. Hexadecanoyl-[acp] + H2O <=> Acyl-carrier protein + Hexadecanoic acid (R01706, EC 2.3.1.85). Catalysed by fatty acid synthase, animal type: 124276718, 124282414.
Malonyl-CoA + Acetyl-CoA => Long-chain fatty acid. Acetyl-CoA + n Malonyl-CoA + 2n NADPH + 2n H+ <=> Long-chain fatty acid + n CO2 + 2n NADP+ + (n+1) CoA + n H2O (R05188, EC 2.3.1.85). Catalysed by fatty acid synthase, animal type: 124276718, 124282414.
Long-chain fatty acid => Long-chain acyl-CoA. ATP + Long-chain fatty acid + CoA <=> AMP + Diphosphate + Long-chain acyl-CoA (R00390, EC 6.2.1.3). Catalysed by long-chain-fatty-acid---CoA ligase: 124269329, 124269330, 124269620, 124284138; long-chain-fatty-acid---CoA ligase: 124279540.
Malonate => Malonyl-CoA. ATP + Malonate + CoA <=> AMP + Diphosphate + Malonyl-CoA (R12300, EC 6.2.1.76, 6.2.1.-). Catalysed by malonyl-CoA/methylmalonyl-CoA synthetase: 124283485.
Long-chain acyl-[acyl-carrier protein] => Long-chain fatty acid. Long-chain acyl-[acyl-carrier protein] + H2O <=> Acyl-carrier protein + Long-chain fatty acid (R12329, EC 3.1.2.21). Catalysed by medium-chain acyl-[acyl-carrier-protein] hydrolase: 124267554.

## Other genes on the map
124269335: acyl carrier protein, mitochondrial-like isoform X1 [K03955]
124265840: estradiol 17-beta-dehydrogenase 8-like [K13370; EC 1.1.1.62, 1.1.1.239]

## Modules complete in this genome
beta-Oxidation, acyl-CoA synthesis (M00086)
Fatty acid biosynthesis, initiation (M00082)
Fatty acid biosynthesis, elongation (M00083)
